GMP biosynthesis in Streptococcus downei MFe28

Class: Purine metabolism. Proteins placed by automatic annotation (unreviewed entries).

Sub-pathway: GMP from XMP (L-Gln route)
Step 1 of 1: GMP synthase (glutamine-hydrolyzing) (EC 6.3.5.2). Genes: guaA_1 (NCTC11391_01439, A0A380JEE1)
  XMP + L-glutamine + ATP + H2O = GMP + L-glutamate + AMP + diphosphate + 2 H(+) [RHEA:11680]
